Organism: Idiomarina zobellii. Proteins placed by automatic annotation (unreviewed entries).

Member: aconitate hydratase (EC 4.2.1.3); 2-methylisocitrate dehydratase (EC 4.2.1.99). Genes: AFK76_12275 (A0A837NGS2)
  citrate = D-threo-isocitrate [RHEA:10336]
  (2S,3R)-3-hydroxybutane-1,2,3-tricarboxylate = 2-methyl-cis-aconitate + H2O [RHEA:17941]
Member: methylisocitrate lyase (EC 4.1.3.30). Genes: prpB (AFK76_00250, A0A837NIY3)
  (2S,3R)-3-hydroxybutane-1,2,3-tricarboxylate = pyruvate + succinate [RHEA:16809]
Member: 2-methylcitrate dehydratase (EC 4.2.1.79). Genes: prpD (AFK76_07995, A0A837NID0)
  (2S,3S)-2-methylcitrate = 2-methyl-cis-aconitate + H2O [RHEA:17725]

Pathway: propanoate degradation (organic acid metabolism) in Idiomarina zobellii.
